Caprolactam degradation - Rosistilla carotiformis
KEGG pathway rcf00930
Organism: Rosistilla carotiformis (Prokaryotes > Bacteria > Planctomycetota > Rosistilla)
Projected from a reference pathway through KEGG orthologs, so not all of it need apply to this organism.
Only part of this genome's gene assignments is listed here.
Class: Metabolism > Xenobiotics biodegradation and metabolism

## Reactions
  epsilon-Caprolactone => 6-Hydroxyhexanoic acid. epsilon-Caprolactone + H2O <=> 6-Hydroxyhexanoic acid (R03751, EC 3.1.1.17). Catalysed by gluconolactonase: gnl_1 (Poly24_26830), gnl_2 (Poly24_31510).
  5-Carboxy-2-pentenoyl-CoA => (3S)-3-Hydroxyadipyl-CoA. 5-Carboxy-2-pentenoyl-CoA + H2O <=> (3S)-3-Hydroxyadipyl-CoA (R06942, EC 4.2.1.17). Catalysed by 3-hydroxyacyl-CoA dehydrogenase / enoyl-CoA hydratase / 3-hydroxybutyryl-CoA epimerase: fadJ (Poly24_39130).
  (3S)-3-Hydroxyadipyl-CoA => 3-Oxoadipyl-CoA. (3S)-3-Hydroxyadipyl-CoA + NAD+ <=> 3-Oxoadipyl-CoA + NADH + H+ (R06941, EC 1.1.1.35). Catalysed by 3-hydroxyacyl-CoA dehydrogenase / enoyl-CoA hydratase / 3-hydroxybutyryl-CoA epimerase: fadJ.
